Organism: Miscanthus sinensis
Source: MapMan bin assignment (PLAZA 5.0)

Genes assigned to this bin (424):
Misin01G023300, Misin01G023400, Misin01G042200, Misin01G042400, Misin01G062000, Misin01G062100, Misin01G062200, Misin01G062600, Misin01G062800, Misin01G062900, Misin01G082600, Misin01G116200, Misin01G136900, Misin01G213200, Misin01G246500, Misin01G252900, Misin01G265900, Misin01G309300, Misin01G420800, Misin01G430400, Misin01G440300, Misin01G483500, Misin01G483600, Misin01G499800, Misin02G008100,
Misin02G017100, Misin02G017200, Misin02G022500, Misin02G027400, Misin02G062500, Misin02G062900, Misin02G063000, Misin02G063100, Misin02G063200, Misin02G063300, Misin02G072000, Misin02G107800, Misin02G108100, Misin02G138600, Misin02G138800, Misin02G141800, Misin02G159500, Misin02G209300, Misin02G260100, Misin02G298500, Misin02G298600, Misin02G338600, Misin02G421000, Misin02G437100, Misin02G486200,
Misin03G058100, Misin03G058400, Misin03G069500, Misin03G070800, Misin03G070900, Misin03G071000, Misin03G071100, Misin03G071200, Misin03G071400, Misin03G071500, Misin03G071600, Misin03G090700, Misin03G095900, Misin03G118300, Misin03G130200, Misin03G144400, Misin03G144500, Misin03G144900, Misin03G156900, Misin03G157200, Misin03G162900, Misin03G183800, Misin03G184100, Misin03G227300, Misin03G227400,
Misin03G227500, Misin03G227600, Misin03G228500, Misin03G243700, Misin03G262500, Misin03G265100, Misin03G265300, Misin03G271100, Misin03G271300, Misin03G271400, Misin03G271500, Misin03G271600, Misin03G271800, Misin03G271900, Misin03G272300, Misin03G272400, Misin03G293800, Misin03G300300, Misin03G322700, Misin03G328200, Misin03G337300, Misin03G349800, Misin04G029100, Misin04G073600, Misin04G074900,
Misin04G075000, Misin04G075100, Misin04G091400, Misin04G091700, Misin04G092800, Misin04G093400, Misin04G093500, Misin04G093600, Misin04G093700, Misin04G093800, Misin04G093900, Misin04G094000, Misin04G094100, Misin04G103300, Misin04G107100, Misin04G107200, Misin04G123100, Misin04G145300, Misin04G160100, Misin04G160800, Misin04G175600, Misin04G176000, Misin04G178400, Misin04G178600, Misin04G202400,
Misin04G248700, Misin04G248800, Misin04G248900, Misin04G288000, Misin04G288100, Misin04G292100, Misin04G293200, Misin04G293300, Misin04G294200, Misin04G294600, Misin04G294700, Misin04G294800, Misin04G294900, Misin04G306700, Misin04G314200, Misin04G320800, Misin04G324800, Misin04G361600, Misin04G390500, Misin05G009900, Misin05G058800, Misin05G063800, Misin05G067300, Misin05G067400, Misin05G162500,
Misin05G239600, Misin05G243100, Misin05G244600, Misin05G247800, Misin05G263600, Misin05G266500, Misin05G304300, Misin05G304400, Misin06G048000, Misin06G058900, Misin06G061100, Misin06G082600, Misin06G196800, Misin06G200000, Misin06G211800, Misin06G211900, Misin06G212000, Misin06G239500, Misin06G248600, Misin06G254300, Misin06G255900, Misin06G256100, Misin06G256400, Misin06G256700, Misin06G262600,
Misin06G265300, Misin06G294700, Misin06G324000, Misin07G019200, Misin07G025300, Misin07G069000, Misin07G086200, Misin07G086600, Misin07G099700, Misin07G099800, Misin07G115300, Misin07G115600, Misin07G118600, Misin07G144300, Misin07G144600, Misin07G144700, Misin07G145000, Misin07G146100, Misin07G146200, Misin07G152200, Misin07G155800, Misin07G166600, Misin07G184600, Misin07G257000, Misin07G285700,
Misin07G296500, Misin07G305600, Misin07G376600, Misin07G376700, Misin07G376800, Misin07G379500, Misin07G380700, Misin07G385400, Misin07G416400, Misin07G416500, Misin07G474000, Misin07G474100, Misin07G474200, Misin07G481600, Misin07G520700, Misin07G548900, Misin08G024000, Misin08G037900, Misin08G087700, Misin08G102000, Misin08G116900, Misin08G119900, Misin08G151200, Misin08G177500, Misin08G177600,
Misin08G212500, Misin08G248600, Misin08G250300, Misin08G270500, Misin08G303300, Misin08G304400, Misin08G323400, Misin09G020300, Misin09G020400, Misin09G022400, Misin09G022500, Misin09G025700, Misin09G047700, Misin09G069900, Misin09G070000, Misin09G092600, Misin09G103200, Misin09G133000, Misin09G142000, Misin09G209000, Misin10G017100, Misin10G056100, Misin10G120200, Misin10G132900, Misin10G153000,
Misin10G158100, Misin10G166500, Misin10G175200, Misin10G179400, Misin11G020900, Misin11G021100, Misin11G046300, Misin11G088500, Misin11G118200, Misin11G135200, Misin11G139000, Misin11G148200, Misin11G152000, Misin11G172300, Misin11G172400, Misin11G172600, Misin11G244100, Misin11G249400, Misin11G263500, Misin12G025500, Misin12G025600, Misin12G046300, Misin12G100400, Misin12G100600, Misin12G122600,
Misin12G132700, Misin12G145400, Misin12G153200, Misin12G153300, Misin12G153400, Misin12G162700, Misin12G187400, Misin12G224500, Misin12G224600, Misin12G224700, Misin12G237900, Misin12G259800, Misin12G276100, Misin13G030300, Misin13G036900, Misin13G038000, Misin13G061400, Misin13G061600, Misin13G061700, Misin13G065500, Misin13G065600, Misin13G066300, Misin13G073600, Misin13G076600, Misin13G100300,
Misin13G101900, Misin13G111300, Misin13G120900, Misin13G196700, Misin14G013700, Misin14G078700, Misin14G109200, Misin14G133800, Misin14G140900, Misin14G141100, Misin15G026700, Misin15G153000, Misin15G160200, Misin16G028200, Misin16G065400, Misin16G067100, Misin16G067300, Misin16G067500, Misin16G084200, Misin16G090100, Misin16G150400, Misin16G177200, Misin16G184700, Misin16G190000, Misin16G190100,
Misin16G190200, Misin16G190400, Misin16G204400, Misin16G204600, Misin16G204700, Misin16G204800, Misin16G213200, Misin16G236300, Misin17G034500, Misin17G034600, Misin17G078600, Misin17G080700, Misin17G091400, Misin17G153700, Misin17G168800, Misin17G184900, Misin17G190300, Misin17G200600, Misin17G209000, Misin17G209100, Misin17G209400, Misin17G209500, Misin17G215300, Misin18G037100, Misin18G097200,
Misin18G100000, Misin18G106800, Misin18G106900, Misin18G121200, Misin18G121400, Misin18G122400, Misin18G137500, Misin18G161700, Misin18G172600, Misin18G173200, Misin18G173500, Misin18G174400, Misin18G219300, Misin18G247400, Misin18G247500, Misin18G247600, Misin18G247800, Misin18G253400, Misin19G034000, Misin19G052100, Misin19G052300, Misin19G052500, Misin19G066600, Misin19G088300, Misin19G098300,
Misin19G104700, Misin19G119200, Misin19G119700, Misin19G119800, Misin19G120700, Misin19G142300, Misin19G171100, Misin19G171200, Misin19G171300, Misin19G171400, Misin19G172400, Misin19G172900, Misin19G198700, Misin19G239900, Misin19G242800, Misin19G243000, MisinT011700, MisinT018600, MisinT047900, MisinT127500, MisinT127700, MisinT142500, MisinT158400, MisinT158600, MisinT158700,
MisinT198500, MisinT198600, MisinT204800, MisinT214300, MisinT243600, MisinT243700, MisinT250000, MisinT251400, MisinT266700, MisinT277200, MisinT282000, MisinT282100, MisinT336700, MisinT391700, MisinT413300, MisinT416900, MisinT419700, MisinT479500, MisinT484100, MisinT490300, MisinT509800, MisinT518900, MisinT520800, MisinT580300

MapMan bin: Enzyme classification > EC_2 transferases > EC_2.4 glycosyltransferase
Identifier: 50.2.4
Parent bin: Enzyme classification > EC_2 transferases
